Chondroitin sulfate biosynthesis in Anopheles minimus

Class: Glycan metabolism. Proteins placed by automatic annotation (unreviewed entries).

Member: protein xylosyltransferase (EC 2.4.2.26). Genes: AMIN011153 (A0A182WL74)
  L-seryl-[protein] + UDP-alpha-D-xylose = 3-O-(beta-D-xylosyl)-L-seryl-[protein] + UDP + H(+) [RHEA:50192]
